Organism: Punica granatum. Proteins placed by automatic annotation (unreviewed entries).

Sub-pathway: myo-inositol from D-glucose 6-phosphate
Step 1 of 2: inositol-3-phosphate synthase (EC 5.5.1.4). Genes: LOC116200706 (A0A218W018), CRG98_038983 (A0A2I0I9E5), CRG98_020876 (A0A2I0JS69), LOC116206579 (A0A6P8DSW3)
  D-glucose 6-phosphate = 1D-myo-inositol 3-phosphate [RHEA:10716]
Step 2 of 2: inositol-phosphate phosphatase (EC 3.1.3.25). Genes: LOC116203862 (A0A218XFM8), CRG98_005632 (A0A2I0KZW3), LOC116203485 (A0A6P8D1W7)
  a myo-inositol phosphate + H2O = myo-inositol + phosphate [RHEA:24056]

Pathway: myo-inositol biosynthesis (polyol metabolism) in Punica granatum.
